Organism: Cyprinodon variegatus. Proteins placed by automatic annotation (unreviewed entries).

Member: triacylglycerol lipase (EC 3.1.1.3); hormone-sensitive lipase (EC 3.1.1.79). Genes: ENSCVAG00000014958.1 (A0A3Q2FX42)
  a triacylglycerol + H2O = a diacylglycerol + a fatty acid + H(+) [RHEA:12044]
  1-(9Z-octadecenoyl)-glycerol + H2O = glycerol + (9Z)-octadecenoate + H(+) [RHEA:38487]
  1,2,3-tri-(9Z-octadecenoyl)-glycerol + H2O = di-(9Z)-octadecenoylglycerol + (9Z)-octadecenoate + H(+) [RHEA:38575]
  2-(9Z-octadecenoyl)-glycerol + H2O = glycerol + (9Z)-octadecenoate + H(+) [RHEA:38491]
  1,2-di-(9Z-octadecenoyl)-glycerol + (9Z)-octadecenoate + H(+) = 1,2,3-tri-(9Z-octadecenoyl)-glycerol + H2O [RHEA:38379]
  2-(5Z,8Z,11Z,14Z-eicosatetraenoyl)-glycerol + H2O = glycerol + (5Z,8Z,11Z,14Z)-eicosatetraenoate + H(+) [RHEA:26132]
  1,2-di-(9Z-octadecenoyl)-glycerol + H2O = (9Z-octadecenoyl)-glycerol + (9Z)-octadecenoate + H(+) [RHEA:38455]
  cholesteryl (9Z-octadecenoate) + H2O = cholesterol + (9Z)-octadecenoate + H(+) [RHEA:33875]
  2,3-di-(9Z)-octadecenoyl-sn-glycerol + H2O = 2-(9Z-octadecenoyl)-glycerol + (9Z)-octadecenoate + H(+) [RHEA:38383]
  1,2-di-(9Z-octadecenoyl)-glycerol + H2O = 2-(9Z-octadecenoyl)-glycerol + (9Z)-octadecenoate + H(+) [RHEA:38659]
  a monoacylglycerol + H2O = glycerol + a fatty acid + H(+) [RHEA:15245]
  1-O-hexadecyl-2-acetyl-sn-glycerol + H2O = 1-O-hexadecyl-sn-glycerol + acetate + H(+) [RHEA:38563]
  1,2-di-(9Z-octadecenoyl)-sn-glycerol + H2O = (9Z-octadecenoyl)-glycerol + (9Z)-octadecenoate + H(+) [RHEA:39935]
  1,3-di-(9Z-octadecenoyl)-glycerol + H2O = 1-(9Z-octadecenoyl)-glycerol + (9Z)-octadecenoate + H(+) [RHEA:39939]
  a diacylglycerol + H2O = a monoacylglycerol + a fatty acid + H(+) [RHEA:32731]
  all-trans-retinyl hexadecanoate + H2O = all-trans-retinol + hexadecanoate + H(+) [RHEA:13933]

Pathway: triacylglycerol degradation (glycerolipid metabolism) in Cyprinodon variegatus.
